MapMan bin: Lipid metabolism > fatty acid biosynthesis > plastidial fatty acid synthase (ptFAS) system > termination of fatty acid chains > palmitoyl-ACP thioesterase (FATB)
Species: Asparagus officinalis
Database: MapMan bin assignment (PLAZA 5.0)
Identifier: 5.1.4.7.2
Parent bin: Lipid metabolism > fatty acid biosynthesis > plastidial fatty acid synthase (ptFAS) system > termination of fatty acid chains

Genes assigned to this bin (4):
evm.TU.AsparagusV1_03.3027.V1.1 evm.TU.AsparagusV1_10.473.V1.1 evm.TU.AsparagusV1_08.640.V1.1 evm.TU.AsparagusV1_01.2001.V1.1
